Pathway: Cationic antimicrobial peptide (CAMP) resistance - Gilvimarinus japonicus
KEGG pathway gjp01503
Organism: Gilvimarinus japonicus (Prokaryotes > Bacteria > other Gammaproteobacteria > Gilvimarinus)
Derived from the reference map by orthology, which does not show that the pathway is active here.
Only part of this genome's gene assignments is listed here.
Class: Human Diseases > Drug resistance: antimicrobial

Interactions and regulation (reference wiring, genes placed by orthology)
* vmeP group (vmeP, R50076_05440 [acrA], R50076_09210 [acrA], R50076_26180 [acrA]) binds R50076_05450 [acrB] group (R50076_05450 [acrB], R50076_09200 [acrB], R50076_09220 [acrB], R50076_26170 [acrB]).
* The complex of vmeP group + R50076_05450 [acrB] group binds R50076_04520 [tolC].
* lpxA activates KDO2-lipid A.

Genes
* lpxA (R50076_19810): UDP-N-acetylglucosamine acyltransferase [K00677; EC 2.3.1.129]
* amiB (R50076_29290): N-acetylmuramoyl-L-alanine amidase [K01448; EC 3.5.1.28]
* R50076_05440: efflux RND transporter periplasmic adaptor subunit [K03585]
* vmeP (R50076_09190): (GenBank) efflux RND transporter periplasmic adaptor subunit VmeP [K03585]
* R50076_09210: efflux RND transporter periplasmic adaptor subunit [K03585]
* R50076_26180: efflux RND transporter periplasmic adaptor subunit [K03585]
* dsbA (R50076_01830): protein dithiol oxidoreductase (disulfide-forming) [K03673; EC 1.8.4.15]
* mucD (R50076_09080): serine protease Do [K04771; EC 3.4.21.107]
* R50076_04520: TolC family outer membrane protein [K12340]
* R50076_05450: efflux RND transporter permease subunit [K18138]
* R50076_09200: multidrug efflux RND transporter permease subunit [K18138]
* R50076_09220: efflux RND transporter permease subunit [K18138]
* R50076_26170: efflux RND transporter permease subunit [K18138]
